MapMan bin: Vesicle trafficking > multi-pathway trafficking regulation > clathrin coated vesicle (CCV) machinery > AP-1 trans-Golgi network cargo adaptor complex > large subunit beta (AP1/2B)
Species: Oryza sativa Japonica Group
Database: MapMan bin assignment (MapMan store resource 541)
Identifier: 22.5.1.2.2
Parent bin: Vesicle trafficking > multi-pathway trafficking regulation > clathrin coated vesicle (CCV) machinery > AP-1 trans-Golgi network cargo adaptor complex

Genes assigned to this bin (1):
- LOC4332864 (beta-adaptin-like protein C)
